# Sulfur relay system - Neodiprion virginianus
KEGG pathway nvg04122
Organism: Neodiprion virginianus (Eukaryotes > Animals > Insects > Hymenoptera)
Derived from the reference map by orthology, which does not show that the pathway is active here.
Only part of this genome's gene assignments is listed here.
Class: Genetic Information Processing > Folding, sorting and degradation

Ubiquitin and ubiquitin-like proteins (Ubls) are signalling messengers that control many cellular functions, such as cell proliferation, apoptosis, and DNA repair. It is suggested that Ub-protein modification evolved from prokaryotic sulfurtransfer systems. Molybdenum cofactor (Moco) and thiamin are sulfur-containing cofactors whose biosynthesis includes a key sulfur transfer step that uses unique sulfur carrier proteins, MoaD and ThiS. Ubiquitin, MoaD, and ThiS are all structurally related proteins whose C-termini are activated through adenylation by homologous E1-like enzymes. s2T biosynthesis may share similar chemistry with Moco and thiamin synthesis. In Saccharomyces cerevisiae, Urm1 and Uba4 function as part of a ubl protein conjugation system, though they have sequence homology to bacterial sulfur-transfer enzymes and the ability to function in sulfur transfer.

[Interactions and regulation (reference wiring, genes placed by orthology)]
- Ctu1 activates Ctu2.
- Nfs1 activates Uba4.
- Urm1 activates Uba4.
- Mocs2B binds Uba4.

[Genes]
- Mocs2B (124303331): molybdopterin synthase catalytic subunit [K03635; EC 2.8.1.12]
- Nfs1 (124306483): cysteine desulfurase, mitochondrial [K04487; EC 2.8.1.7]
- Uba4 (124309640): adenylyltransferase and sulfurtransferase MOCS3 [K11996; EC 2.7.7.80, 2.8.1.11]
- Urm1 (124297369): ubiquitin-related modifier 1 [K12161]
- Ctu1 (124305220): cytoplasmic tRNA 2-thiolation protein 1 [K14168; EC 2.7.7.-]
- Ctu2 (124308948): cytoplasmic tRNA 2-thiolation protein 2 isoform X1 [K14169]
